LPS core biosynthesis in Bacteroides faecium

Class: Bacterial outer membrane biogenesis. Proteins placed by automatic annotation (unreviewed entries).

Member: lipid IVA 3-deoxy-D-manno-octulosonic acid transferase (EC 2.4.99.12). Genes: BacF7301_02390 (A0A6H0KI23)
  lipid IVA (E. coli) + CMP-3-deoxy-beta-D-manno-octulosonate = alpha-Kdo-(2->6)-lipid IVA (E. coli) + CMP + H(+) [RHEA:28066]
